MapMan bin: Nucleotide metabolism > purines > GMP biosynthesis > GMP synthetase (GMPS)
Species: Davidia involucrata
Database: MapMan bin assignment (PLAZA 5.0)
Identifier: 6.1.2.3
Parent bin: Nucleotide metabolism > purines > GMP biosynthesis

Genes assigned to this bin (1):
- Dinv37635
